One subsystem of AGORA2 Bacteroides uniformis ERR2221281, a genome-scale metabolic model of Bacteroides uniformis ERR2221281, version 2.01: 16 reactions and 18 genes.

reaction | equation | compartment | EC | gene rule | PMID
aspartate kinase, irreversible | L-aspartate + ATP => 4-Phospho-L-aspartate + ADP | cytosol | - | ERR2221281.contigs.RAST.CDS.430 or ERR2221281.contigs.RAST.CDS.812 or ERR2221281.contigs.RAST.CDS.2916 | -
aspartate-semialdehyde dehydrogenase | L-Aspartate 4-semialdehyde + NADP+ + phosphate <=> 4-Phospho-L-aspartate + H+ + NADPH | cytosol | 1.2.1.11 | ERR2221281.contigs.RAST.CDS.1358 | -
Choline sulfate sulfohydrolase | Choline sulfate + H2O => Choline + H+ + sulfate | cytosol | 3.1.6.6 | ERR2221281.contigs.RAST.CDS.1049 | -
homoserine dehydrogenase (NADH) | L-homoserine + NAD+ <=> L-Aspartate 4-semialdehyde + H+ + NADH | cytosol | 1.1.1.3 | ERR2221281.contigs.RAST.CDS.430 | -
homoserine dehydrogenase (NADPH) | L-homoserine + NADP+ <=> L-Aspartate 4-semialdehyde + H+ + NADPH | cytosol | 1.1.1.3 | ERR2221281.contigs.RAST.CDS.430 | -
3-Phospho-D-glycerateNAD+ 2-oxidoreductase | 3-Phospho-D-glycerate + NAD+ <=> 3-phosphonatooxypyruvate(3-) + H+ + NADH | cytosol | 1.1.1.95 | ERR2221281.contigs.RAST.CDS.3561 or ERR2221281.contigs.RAST.CDS.1885 | -
Phosphoserine Transaminase | 3-phosphonatooxypyruvate(3-) + L-glutamate => 2-Oxoglutarate + O-Phospho-L-serine | cytosol | 2.6.1.52 | ERR2221281.contigs.RAST.CDS.3560 | -
Phosphoserine Phosphatase (L-Serine) | H2O + O-Phospho-L-serine => phosphate + L-serine | cytosol | 3.1.3.3 | ERR2221281.contigs.RAST.CDS.848 | -
Glycine Hydroxymethyltransferase, Reversible | L-serine + 5,6,7,8-Tetrahydrofolate <=> Glycine + H2O + 5,10-Methylenetetrahydrofolate | cytosol | 2.1.2.1 | ERR2221281.contigs.RAST.CDS.3364 | -
glycine-cleavage complex | Glycine + H+ + Lipoylprotein => S-Aminomethyldihydrolipoylprotein + CO2 | cytosol | 1.4.4.2 | ERR2221281.contigs.RAST.CDS.1940 | -
glycine cleavage complex | S-Aminomethyldihydrolipoylprotein + 5,6,7,8-Tetrahydrofolate => Dihydrolipolprotein + 5,10-Methylenetetrahydrofolate + Ammonium | cytosol | 2.1.2.10 | ERR2221281.contigs.RAST.CDS.2507 and ERR2221281.contigs.RAST.CDS.372 | -
glycine-cleavage complex | Dihydrolipolprotein + NAD+ => H+ + Lipoylprotein + NADH | cytosol | 1.8.1.4 | ERR2221281.contigs.RAST.CDS.1501 or (ERR2221281.contigs.RAST.CDS.1940 and ERR2221281.contigs.RAST.CDS.372) or unknown genes and ERR2221281.contigs.RAST.CDS.372) | -
glycine C-acetyltransferase | Acetyl-CoA + Glycine <=> L-2-amino-3-oxobutanoic acid + CoA | cytosol | 2.3.1.29 | ERR2221281.contigs.RAST.CDS.2913 | -
Threonine Aldolase | L-threonine <=> Acetaldehyde + Glycine | cytosol | 4.1.2.5 | ERR2221281.contigs.RAST.CDS.150 | -
Threonine Synthase | H2O + O-phosphonato-L-homoserine(2-) => phosphate + L-threonine | cytosol | 4.2.3.1 | ERR2221281.contigs.RAST.CDS.428 | -
L-threonine dehydrogenase | NAD+ + L-threonine => L-2-amino-3-oxobutanoic acid + H+ + NADH | cytosol | 1.1.1.103 | ERR2221281.contigs.RAST.CDS.2912 | -

Subsystem: Glycine, serine, alanine, and threonine metabolism